Transport, extracellular in Weissella cibaria KACC 11862 (part 1 of 2)
Subsystem of AGORA2 Weissella cibaria KACC 11862, a genome-scale metabolic model of Weissella cibaria KACC 11862, version 2.01. It holds 153 reactions and 129 genes.

reaction | equation | compartment | EC | gene rule | PMID
meso-2,6-Diaminoheptanedioate transport via proton symport, reversible | meso-2,6-Diaminoheptanedioate [extracellular space] + H+ [extracellular space] <=> meso-2,6-Diaminoheptanedioate [cytosol] + H+ [cytosol] | several | - | - | -
4-aminobenzoic acid transport via proton symport | 4-Aminobenzoate [extracellular space] + H+ [extracellular space] => 4-Aminobenzoate [cytosol] + H+ [cytosol] | several | - | - | -
4-Hydroxybenzoate transport via proton symport | 4-hydroxybenzoate [extracellular space] + H+ [extracellular space] <=> 4-hydroxybenzoate [cytosol] + H+ [cytosol] | several | - | - | -
5-Fluorouracil transport via Faciliated Diffusion | 5-Fluorouracil [extracellular space] <=> 5-Fluorouracil [cytosol] | several | - | - | -
Acetaldehyde Reversible Transport | Acetaldehyde [extracellular space] <=> Acetaldehyde [cytosol] | several | - | - | -
N-Acetyl-D-glucosamine transport via PEP:Pyr PTS | N-acetyl-D-glucosamine [extracellular space] + Phosphoenolpyruvate [cytosol] => N-acetyl-D-glucosamine 6-phosphate(2-) [cytosol] + Pyruvate [cytosol] | several | 2.7.1.69 | g.28337.CDS.1259 and g.28337.CDS.1259 and g.28337.CDS.51 and g.28337.CDS.539 | -
acetate transporter | Acetate [extracellular space] <=> Acetate [cytosol] | several | - | - | -
2-oxoglutarate reversible transport via symport | 2-Oxoglutarate [extracellular space] + H+ [extracellular space] <=> 2-Oxoglutarate [cytosol] + H+ [cytosol] | several | - | g.28337.CDS.635 | -
L-alanyl-L-aspartate transport via ABC system | L-alanyl-L-aspartate [extracellular space] + ATP [cytosol] + H2O [cytosol] => ADP [cytosol] + L-alanyl-L-aspartate [cytosol] + H+ [cytosol] + phosphate [cytosol] | several | - | (g.28337.CDS.2065 or g.28337.CDS.109 or g.28337.CDS.384) or (g.28337.CDS.129 or g.28337.CDS.466 or g.28337.CDS.2035) or (g.28337.CDS.363 or g.28337.CDS.2016) or (g.28337.CDS.655 or g.28337.CDS.2010 or g.28337.CDS.1753 or g.28337.CDS.148 or g.28337.CDS.150 or g.28337.CDS.1628) | -
L-alanyl-L-glutamine transport via ABC system | L-alanyl-L-glutamine [extracellular space] + ATP [cytosol] + H2O [cytosol] => ADP [cytosol] + L-alanyl-L-glutamine [cytosol] + H+ [cytosol] + phosphate [cytosol] | several | - | (g.28337.CDS.384 or g.28337.CDS.109 or g.28337.CDS.2065) or (g.28337.CDS.129 or g.28337.CDS.466 or g.28337.CDS.2035) or (g.28337.CDS.363 or g.28337.CDS.2016) or (g.28337.CDS.655 or g.28337.CDS.2010 or g.28337.CDS.148 or g.28337.CDS.150 or g.28337.CDS.1628 or g.28337.CDS.1753) | -
L-alanyl-L-glutamate transport via ABC system | L-alanyl-L-glutamate [extracellular space] + ATP [cytosol] + H2O [cytosol] => ADP [cytosol] + L-alanyl-L-glutamate [cytosol] + H+ [cytosol] + phosphate [cytosol] | several | - | (g.28337.CDS.109 or g.28337.CDS.384 or g.28337.CDS.2065) or (g.28337.CDS.2035 or g.28337.CDS.129 or g.28337.CDS.466) or (g.28337.CDS.363 or g.28337.CDS.2016) or (g.28337.CDS.1753 or g.28337.CDS.150 or g.28337.CDS.1628 or g.28337.CDS.148 or g.28337.CDS.2010 or g.28337.CDS.655) | -
L-alanylglycine transport via ABC system | L-alanylglycine [extracellular space] + ATP [cytosol] + H2O [cytosol] => ADP [cytosol] + L-alanylglycine [cytosol] + H+ [cytosol] + phosphate [cytosol] | several | - | (g.28337.CDS.2065 or g.28337.CDS.109 or g.28337.CDS.384) or (g.28337.CDS.466 or g.28337.CDS.129 or g.28337.CDS.2035) or (g.28337.CDS.2016 or g.28337.CDS.363) or (g.28337.CDS.150 or g.28337.CDS.1628 or g.28337.CDS.148 or g.28337.CDS.1753 or g.28337.CDS.2010 or g.28337.CDS.655) | -
L-alanyl-L-histidine transport via ABC system | L-alanyl-L-histidine [extracellular space] + ATP [cytosol] + H2O [cytosol] => ADP [cytosol] + L-alanyl-L-histidine [cytosol] + H+ [cytosol] + phosphate [cytosol] | several | - | (g.28337.CDS.2065 or g.28337.CDS.109 or g.28337.CDS.384) or (g.28337.CDS.2035 or g.28337.CDS.129 or g.28337.CDS.466) or (g.28337.CDS.2016 or g.28337.CDS.363) or (g.28337.CDS.2010 or g.28337.CDS.655 or g.28337.CDS.1628 or g.28337.CDS.150 or g.28337.CDS.148 or g.28337.CDS.1753) | -
L-alanyl-L-leucine transport via ABC system | L-alanyl-L-leucine [extracellular space] + ATP [cytosol] + H2O [cytosol] => ADP [cytosol] + L-alanyl-L-leucine [cytosol] + H+ [cytosol] + phosphate [cytosol] | several | - | (g.28337.CDS.109 or g.28337.CDS.384 or g.28337.CDS.2065) or (g.28337.CDS.2035 or g.28337.CDS.466 or g.28337.CDS.129) or (g.28337.CDS.2016 or g.28337.CDS.363) or (g.28337.CDS.655 or g.28337.CDS.2010 or g.28337.CDS.1753 or g.28337.CDS.148 or g.28337.CDS.150 or g.28337.CDS.1628) | -
Transport of Alanine via Pat4 | L-alanine [extracellular space] <=> L-alanine [cytosol] | several | - | 911104.3.573.peg or 911104.3.1267.peg or 911104.3.1754.peg | -
L-alanyl-L-threonine transport via ABC system | L-alanyl-L-threonine [extracellular space] + ATP [cytosol] + H2O [cytosol] => ADP [cytosol] + L-alanyl-L-threonine [cytosol] + H+ [cytosol] + phosphate [cytosol] | several | - | (g.28337.CDS.2065 or g.28337.CDS.109 or g.28337.CDS.384) or (g.28337.CDS.129 or g.28337.CDS.466 or g.28337.CDS.2035) or (g.28337.CDS.363 or g.28337.CDS.2016) or (g.28337.CDS.1753 or g.28337.CDS.150 or g.28337.CDS.1628 or g.28337.CDS.148 or g.28337.CDS.2010 or g.28337.CDS.655) | -
Allatoin transport in via proton symport | Allantoin [extracellular space] + H+ [extracellular space] <=> Allantoin [cytosol] + H+ [cytosol] | several | - | g.28337.CDS.185 | -
arbutin transport via PEP:Pyr PTS | Arbutin [extracellular space] + Phosphoenolpyruvate [cytosol] => Arbutin 6-phosphate [cytosol] + Pyruvate [cytosol] | several | - | g.28337.CDS.1860 and g.28337.CDS.51 and g.28337.CDS.539 and g.28337.CDS.1860 and g.28337.CDS.1860 | -
L-arabinose transport via ABC system | L-arabinose [extracellular space] + ATP [cytosol] + H2O [cytosol] => ADP [cytosol] + L-arabinose [cytosol] + H+ [cytosol] + phosphate [cytosol] | several | 3.6.3.17 | - | -
L-arabinose transport via proton symport | L-arabinose [extracellular space] + H+ [extracellular space] <=> L-arabinose [cytosol] + H+ [cytosol] | several | - | g.28337.CDS.1798 | -
arsenobetaine transport in via ABC system | Arsenobetaine [extracellular space] + ATP [cytosol] + H2O [cytosol] => ADP [cytosol] + Arsenobetaine [cytosol] + H+ [cytosol] + phosphate [cytosol] | several | - | g.28337.CDS.1525 and g.28337.CDS.1370 and g.28337.CDS.1370 | -
L-asparagine reversible transport via proton symport | L-asparagine [extracellular space] + H+ [extracellular space] <=> L-asparagine [cytosol] + H+ [cytosol] | several | - | - | -
Biotin transport via ABC system | ATP [cytosol] + Biotin [extracellular space] + H2O [cytosol] => ADP [cytosol] + Biotin [cytosol] + H+ [cytosol] + phosphate [cytosol] | several | - | 911104.3.733_16.peg | -
butanesulfonate transport via ABC system | ATP [cytosol] + butanesulfonate [extracellular space] + H2O [cytosol] => ADP [cytosol] + butanesulfonate [cytosol] + H+ [cytosol] + phosphate [cytosol] | several | - | g.28337.CDS.793 and g.28337.CDS.566 and g.28337.CDS.666 | -
Butyrate transport via proton symport | Butyrate [extracellular space] + H+ [extracellular space] => Butyrate [cytosol] + H+ [cytosol] | several | - | - | -
Calcium transport via proton antiport, irreversible | calcium(2+) [extracellular space] + H+ [cytosol] => calcium(2+) [cytosol] + H+ [extracellular space] | several | - | - | -
cadmium transport out via ABC system | ATP [cytosol] + Cadmium [cytosol] + H2O [cytosol] => ADP [cytosol] + Cadmium [extracellular space] + H+ [cytosol] + phosphate [cytosol] | several | 3.6.3.3, 3.6.3.46 | g.28337.CDS.501 or g.28337.CDS.2040 | -
cadmium transport out via antiport, reversible | Cadmium [cytosol] + H+ [extracellular space] + potassium [extracellular space] <=> Cadmium [extracellular space] + H+ [cytosol] + potassium [cytosol] | several | - | g.28337.CDS.1530 | -
potassium transport via uniport reversible (facilitated diffusion) | potassium [extracellular space] <=> potassium [cytosol] | several | - | - | -
potassium proton antiporter irreversible | H+ [extracellular space] + potassium [cytosol] => H+ [cytosol] + potassium [extracellular space] | several | - | g.28337.CDS.478 or g.28337.CDS.284 | -
Zinc transport out via antiport | H+ [extracellular space] + potassium [extracellular space] + Zinc [cytosol] <=> H+ [cytosol] + potassium [cytosol] + Zinc [extracellular space] | several | - | g.28337.CDS.1530 | -
zinc transport via ABC system | ATP [cytosol] + H2O [cytosol] + Zinc [extracellular space] => ADP [cytosol] + H+ [cytosol] + phosphate [cytosol] + Zinc [cytosol] | several | 3.6.3.5 | unknown gene and g.28337.CDS.1825 and unknown gene | -
cellobiose transport via PEPPyr PTS | cellobiose [extracellular space] + Phosphoenolpyruvate [cytosol] => 6-Phospho-beta-D-glucosyl-(1,4)-D-glucose [cytosol] + Pyruvate [cytosol] | several | - | ((g.28337.CDS.1716 or g.28337.CDS.2028 or g.28337.CDS.1982) and (g.28337.CDS.2023 or g.28337.CDS.1751)) or (g.28337.CDS.1588 or g.28337.CDS.2052) | -
L-cysteinylglycine transport via ABC system | ATP [cytosol] + L-cysteinylglycine [extracellular space] + H2O [cytosol] => ADP [cytosol] + L-cysteinylglycine [cytosol] + H+ [cytosol] + phosphate [cytosol] | several | - | (g.28337.CDS.2065 or g.28337.CDS.384 or g.28337.CDS.109) or (g.28337.CDS.129 or g.28337.CDS.466 or g.28337.CDS.2035) or (g.28337.CDS.2016 or g.28337.CDS.363) or (g.28337.CDS.148 or g.28337.CDS.150 or g.28337.CDS.1628 or g.28337.CDS.1753 or g.28337.CDS.655 or g.28337.CDS.2010) | -
CO2 Transporter via Diffusion | CO2 [extracellular space] <=> CO2 [cytosol] | several | - | - | -
cobalt transport in/out via permease (no H+) | Co2+ [cytosol] <=> Co2+ [extracellular space] | several | - | - | -
cytosine transport in via proton symport | cytosine [extracellular space] + H+ [extracellular space] => cytosine [cytosol] + H+ [cytosol] | several | - | g.28337.CDS.185 | -
Crotono-betaine ABC transport | ATP [cytosol] + crotonobetaine [extracellular space] + H2O [cytosol] => ADP [cytosol] + crotonobetaine [cytosol] + H+ [cytosol] + phosphate [cytosol] | several | - | g.28337.CDS.1525 and g.28337.CDS.1370 and g.28337.CDS.1370 | -
diacetyl transport out via proton antiport | Diacetyl [cytosol] + H+ [extracellular space] => Diacetyl [extracellular space] + H+ [cytosol] | several | - | - | -
D-Alanine Transport via Proton Symport | D-alanine [extracellular space] + H+ [extracellular space] <=> D-alanine [cytosol] + H+ [cytosol] | several | - | (g.28337.CDS.1688 or g.28337.CDS.1842 or g.28337.CDS.1515 or g.28337.CDS.422) or ((g.28337.CDS.1842 or g.28337.CDS.1688 or g.28337.CDS.1515 or g.28337.CDS.422) and unknown gene) | -
Deoxyribose transport via ABC system | ATP [cytosol] + 2-deoxy-D-ribose [extracellular space] + H2O [cytosol] => ADP [cytosol] + 2-deoxy-D-ribose [cytosol] + H+ [cytosol] + phosphate [cytosol] | several | - | unknown genes and g.28337.CDS.484 and unknown gene | -
d_Serine transport via proton symport | H+ [extracellular space] + D-serine [extracellular space] <=> H+ [cytosol] + D-serine [cytosol] | several | - | g.28337.CDS.1515 or g.28337.CDS.1688 or g.28337.CDS.1842 or g.28337.CDS.422 | -
D-Lactate Transport via Proton Symport | H+ [extracellular space] + D-lactate [extracellular space] <=> H+ [cytosol] + D-lactate [cytosol] | several | - | - | -
ethanesulfonate transport via ABC system | ATP [cytosol] + ethanesulfonate [extracellular space] + H2O [cytosol] => ADP [cytosol] + ethanesulfonate [cytosol] + H+ [cytosol] + phosphate [cytosol] | several | - | g.28337.CDS.793 and g.28337.CDS.666 and g.28337.CDS.566 | -
ethanol reversible transport via proton symport | Ethanol [extracellular space] + H+ [extracellular space] <=> Ethanol [cytosol] + H+ [cytosol] | several | - | - | -
5-fluorocytosine transport via Faciliated Diffusion | 5-Fluorocytosine [extracellular space] <=> 5-Fluorocytosine [cytosol] | several | - | - | -
iron (III) transport via ABC system | ATP [cytosol] + Fe3+ [extracellular space] + H2O [cytosol] => ADP [cytosol] + Fe3+ [cytosol] + H+ [cytosol] + phosphate [cytosol] | several | 3.6.3.30 | - | -
D-fructose transport via PEP:Pyr PTS | D-Fructose [extracellular space] + Phosphoenolpyruvate [cytosol] => D-Fructose 1-phosphate [cytosol] + Pyruvate [cytosol] | several | - | g.28337.CDS.1021 and g.28337.CDS.1021 and g.28337.CDS.539 and g.28337.CDS.1021 and g.28337.CDS.51 | -
fumarate reversible transport via symport | Fumarate [extracellular space] + H+ [extracellular space] <=> Fumarate [cytosol] + H+ [cytosol] | several | - | g.28337.CDS.0 | -
Galactitol transport via PEP:Pyr PTS | galactitol [extracellular space] + Phosphoenolpyruvate [cytosol] => Galactitol 1-phosphate [cytosol] + Pyruvate [cytosol] | several | - | g.28337.CDS.539 and unknown gene and g.28337.CDS.51 and unknown genes | -
Galactose Transport (Uniport) | D-Galactose [extracellular space] <=> D-Galactose [cytosol] | several | - | - | -
D-Galactose Transport via Proton Symport | D-Galactose [extracellular space] + 2 H+ [extracellular space] => D-Galactose [cytosol] + 2 H+ [cytosol] | several | - | g.28337.CDS.1798 or g.28337.CDS.250 | -
D-glucosamine transport via PEP:Pyr PTS | D-Glucosamine [extracellular space] + Phosphoenolpyruvate [cytosol] => D-Glucosamine 6-phosphate [cytosol] + Pyruvate [cytosol] | several | - | g.28337.CDS.539 and g.28337.CDS.51 | -
gbbtn[c] ABC transport | ATP [cytosol] + gamma-butyrobetaine [extracellular space] + H2O [cytosol] => ADP [cytosol] + gamma-butyrobetaine [cytosol] + H+ [cytosol] + phosphate [cytosol] | several | - | g.28337.CDS.1525 and g.28337.CDS.1370 and g.28337.CDS.1370 | -
D-gluconate transport via proton symport, reversible | D-gluconate [extracellular space] + H+ [extracellular space] <=> D-gluconate [cytosol] + H+ [cytosol] | several | - | g.28337.CDS.767 or g.28337.CDS.319 or g.28337.CDS.1801 | -
D-glucose transport via ABC system | ATP [cytosol] + D-glucose [extracellular space] + H2O [cytosol] => ADP [cytosol] + D-glucose [cytosol] + H+ [cytosol] + phosphate [cytosol] | several | 3.6.3.17 | - | -
D-glucose transport via PEP:Pyr PTS | D-glucose [extracellular space] + Phosphoenolpyruvate [cytosol] => D-Glucose 6-phosphate [cytosol] + Pyruvate [cytosol] | several | - | unknown gene and g.28337.CDS.51 and unknown genes and g.28337.CDS.539 | -
D-glucose transport in via proton symport | D-glucose [extracellular space] + H+ [extracellular space] => D-glucose [cytosol] + H+ [cytosol] | several | - | g.28337.CDS.250 | -
L-glutamate transport via proton symport, reversible | L-glutamate [extracellular space] + H+ [extracellular space] <=> L-glutamate [cytosol] + H+ [cytosol] | several | - | g.28337.CDS.1430 | -
Glycyl-L-asparagine transport via ABC system | ATP [cytosol] + Glycyl-L-asparagine [extracellular space] + H2O [cytosol] => ADP [cytosol] + Glycyl-L-asparagine [cytosol] + H+ [cytosol] + phosphate [cytosol] | several | - | (g.28337.CDS.109 or g.28337.CDS.384 or g.28337.CDS.2065) or (g.28337.CDS.2035 or g.28337.CDS.466 or g.28337.CDS.129) or (g.28337.CDS.2016 or g.28337.CDS.363) or (g.28337.CDS.150 or g.28337.CDS.1628 or g.28337.CDS.148 or g.28337.CDS.1753 or g.28337.CDS.2010 or g.28337.CDS.655) | -
Glycyl-L-aspartate transport via ABC system | ATP [cytosol] + Glycyl-L-aspartate [extracellular space] + H2O [cytosol] => ADP [cytosol] + Glycyl-L-aspartate [cytosol] + H+ [cytosol] + phosphate [cytosol] | several | - | (g.28337.CDS.384 or g.28337.CDS.109 or g.28337.CDS.2065) or (g.28337.CDS.2035 or g.28337.CDS.466 or g.28337.CDS.129) or (g.28337.CDS.363 or g.28337.CDS.2016) or (g.28337.CDS.148 or g.28337.CDS.150 or g.28337.CDS.1628 or g.28337.CDS.1753 or g.28337.CDS.655 or g.28337.CDS.2010) | -
Glycine betaine transport via ABC system | ATP [cytosol] + glycine betaine [extracellular space] + H2O [cytosol] => ADP [cytosol] + glycine betaine [cytosol] + H+ [cytosol] + phosphate [cytosol] | several | - | (g.28337.CDS.1370 and g.28337.CDS.1525 and g.28337.CDS.1370) or g.28337.CDS.918 or g.28337.CDS.966 or g.28337.CDS.1525 | -
sn-Glycerol 3-phosphate transport via ABC system | ATP [cytosol] + Glycerol 3-phosphate [extracellular space] + H2O [cytosol] => ADP [cytosol] + Glycerol 3-phosphate [cytosol] + H+ [cytosol] + phosphate [cytosol] | several | 3.6.3.20 | g.28337.CDS.1548 | -
Gly-Cys ABC transporter | ATP [cytosol] + Gly-Cys [extracellular space] + H2O [cytosol] => ADP [cytosol] + Gly-Cys [cytosol] + H+ [cytosol] + phosphate [cytosol] | several | - | (g.28337.CDS.109 or g.28337.CDS.384 or g.28337.CDS.2065) or (g.28337.CDS.2035 or g.28337.CDS.129 or g.28337.CDS.466) or (g.28337.CDS.2016 or g.28337.CDS.363) or (g.28337.CDS.1753 or g.28337.CDS.148 or g.28337.CDS.150 or g.28337.CDS.1628 or g.28337.CDS.655 or g.28337.CDS.2010) | -
Glycerol Transport via Channel | Glycerol [cytosol] <=> Glycerol [extracellular space] | several | - | g.28337.CDS.1919 | -
Glycyl-L-glutamine transport via ABC system | ATP [cytosol] + Glycyl-L-glutamine [extracellular space] + H2O [cytosol] => ADP [cytosol] + Glycyl-L-glutamine [cytosol] + H+ [cytosol] + phosphate [cytosol] | several | - | (g.28337.CDS.2065 or g.28337.CDS.109 or g.28337.CDS.384) or (g.28337.CDS.466 or g.28337.CDS.129 or g.28337.CDS.2035) or (g.28337.CDS.2016 or g.28337.CDS.363) or (g.28337.CDS.655 or g.28337.CDS.2010 or g.28337.CDS.1753 or g.28337.CDS.148 or g.28337.CDS.150 or g.28337.CDS.1628) | -
Glycyl-L-glutamate transport via ABC system | ATP [cytosol] + Glycyl-L-glutamate [extracellular space] + H2O [cytosol] => ADP [cytosol] + Glycyl-L-glutamate [cytosol] + H+ [cytosol] + phosphate [cytosol] | several | - | (g.28337.CDS.2065 or g.28337.CDS.109 or g.28337.CDS.384) or (g.28337.CDS.466 or g.28337.CDS.129 or g.28337.CDS.2035) or (g.28337.CDS.2016 or g.28337.CDS.363) or (g.28337.CDS.2010 or g.28337.CDS.655 or g.28337.CDS.1753 or g.28337.CDS.1628 or g.28337.CDS.150 or g.28337.CDS.148) | -
Transport of Glycylleucine by the Apical Pept1 Amino Acid Transporters | Glycylleucine [extracellular space] + H+ [extracellular space] => Glycylleucine [cytosol] + H+ [cytosol] | several | - | (g.28337.CDS.109 or g.28337.CDS.384 or g.28337.CDS.2065) or (g.28337.CDS.2035 or g.28337.CDS.129 or g.28337.CDS.466) or (g.28337.CDS.2016 or g.28337.CDS.363) or (g.28337.CDS.150 or g.28337.CDS.1628 or g.28337.CDS.148 or g.28337.CDS.1753 or g.28337.CDS.2010 or g.28337.CDS.655) | -
Glycyl-L-methionine transport via ABC system | ATP [cytosol] + Glycyl-L-methionine [extracellular space] + H2O [cytosol] => ADP [cytosol] + Glycyl-L-methionine [cytosol] + H+ [cytosol] + phosphate [cytosol] | several | - | (g.28337.CDS.2065 or g.28337.CDS.384 or g.28337.CDS.109) or (g.28337.CDS.466 or g.28337.CDS.129 or g.28337.CDS.2035) or (g.28337.CDS.2016 or g.28337.CDS.363) or (g.28337.CDS.148 or g.28337.CDS.150 or g.28337.CDS.1628 or g.28337.CDS.1753 or g.28337.CDS.655 or g.28337.CDS.2010) | -
Glycyl-L-phenylalanine transport via ABC system | ATP [cytosol] + Glycylphenylalanine [extracellular space] + H2O [cytosol] => ADP [cytosol] + Glycylphenylalanine [cytosol] + H+ [cytosol] + phosphate [cytosol] | several | - | (g.28337.CDS.2065 or g.28337.CDS.109 or g.28337.CDS.384) or (g.28337.CDS.2035 or g.28337.CDS.129 or g.28337.CDS.466) or (g.28337.CDS.363 or g.28337.CDS.2016) or (g.28337.CDS.655 or g.28337.CDS.2010 or g.28337.CDS.1753 or g.28337.CDS.148 or g.28337.CDS.150 or g.28337.CDS.1628) | -